# Ribosome - Thermosediminibacter oceani
KEGG pathway toc03010
Organism: Thermosediminibacter oceani (Prokaryotes > Bacteria > Clostridia > Thermosediminibacter)
The steps and any description are KEGG's general ones. This genome's genes are matched to them by orthology.
Class: Genetic Information Processing > Translation

Genes
- Toce_1156: hydroxymethylbutenyl pyrophosphate reductase [K02945]
- Toce_1257: SSU ribosomal protein S2P [K02967]
- Toce_0125: SSU ribosomal protein S3P [K02982]
- Toce_0146: SSU ribosomal protein S4P [K02986]
- Toce_0136: SSU ribosomal protein S5P [K02988]
- Toce_2257: SSU ribosomal protein S6P [K02990]
- Toce_0115: SSU ribosomal protein S7P [K02992]
- Toce_0133: SSU ribosomal protein S8P [K02994]
- Toce_0154: SSU ribosomal protein S9P [K02996]
- Toce_0118: SSU ribosomal protein S10P [K02946]
- Toce_0145: SSU ribosomal protein S11P [K02948]
- Toce_0114: SSU ribosomal protein S12P [K02950]
- Toce_0144: SSU ribosomal protein S13P [K02952]
- Toce_0132: ribosomal protein S14 [K02954]
- Toce_1232: SSU ribosomal protein S15P [K02956]
- Toce_1066: SSU ribosomal protein S16P [K02959]
- Toce_0128: SSU ribosomal protein S17P [K02961]
- Toce_2255: SSU ribosomal protein S18P [K02963]
- Toce_0123: SSU ribosomal protein S19P [K02965]
- Toce_0898: SSU ribosomal protein S20P [K02968]
- Toce_0915: SSU ribosomal protein S21P [K02970]
- Toce_2102: LSU ribosomal protein L1P [K02863]
- Toce_0122: LSU ribosomal protein L2P [K02886]
- Toce_0119: LSU ribosomal protein L3P [K02906]
- Toce_0120: LSU ribosomal protein L4P [K02926]
- Toce_0131: LSU ribosomal protein L5P [K02931]
- Toce_0134: LSU ribosomal protein L6P [K02933]
- Toce_2100: LSU ribosomal protein L12P [K02935]
- Toce_2252: LSU ribosomal protein L9P [K02939]
- Toce_2101: LSU ribosomal protein L10P [K02864]
- Toce_2103: LSU ribosomal protein L11P [K02867]
- Toce_0153: LSU ribosomal protein L13P [K02871]
- Toce_0129: LSU ribosomal protein L14P [K02874]
- Toce_0137: LSU ribosomal protein L15P [K02876]
- Toce_0126: LSU ribosomal protein L16P [K02878]
- Toce_0148: LSU ribosomal protein L17P [K02879]
- Toce_0135: LSU ribosomal protein L18P [K02881]
- Toce_1070: LSU ribosomal protein L19P [K02884]
- Toce_1402: LSU ribosomal protein L20P [K02887]
- Toce_0763: LSU ribosomal protein L21P [K02888]
- Toce_0124: LSU ribosomal protein L22P [K02890]
- Toce_0121: LSU ribosomal protein L23P [K02892]
- Toce_0130: LSU ribosomal protein L24P [K02895]
- Toce_0050: ribosomal 5S rRNA E-loop binding protein Ctc/L25/TL5 [K02897]
- Toce_0765: LSU ribosomal protein L27P [K02899]
- Toce_1035: LSU ribosomal protein L28P [K02902]
- Toce_0127: LSU ribosomal protein L29P [K02904]
- Toce_2074: LSU ribosomal protein L31P [K02909]
- Toce_1050: LSU ribosomal protein L32P [K02911]
- Toce_2106: LSU ribosomal protein L33P [K02913]
- Toce_2285: LSU ribosomal protein L34P [K02914]
- Toce_1403: LSU ribosomal protein L35P [K02916]
- Toce_0143: LSU ribosomal protein L36P [K02919]
- Toce_0113: LSU ribosomal protein L7AE [K07590]
- Toce_R0001: 16S ribosomal RNA [K01977]
- Toce_R0004: 16S ribosomal RNA [K01977]
- Toce_R0025: 16S ribosomal RNA [K01977]
- Toce_R0002: 23S ribosomal RNA [K01980]
- Toce_R0005: 23S ribosomal RNA [K01980]
- Toce_R0022: 23S ribosomal RNA [K01980]
- Toce_R0003: 5S ribosomal RNA [K01985]
- Toce_R0006: 5S ribosomal RNA [K01985]
- Toce_R0021: 5S ribosomal RNA [K01985]
